A KEGG organism pathway
Organism: Bombus pascuorum (common carder bee) (Eukaryotes > Animals > Insects > Hymenoptera)
The steps and any description are KEGG's general ones. This genome's genes are matched to them by orthology.

## Reaction sequence 1
Step 1: Tetrahydrofolate <=> 5,10-Methylenetetrahydrofolate. 5,10-Methylenetetrahydrofolate + Glycine + H2O <=> Tetrahydrofolate + L-Serine (R00945, EC 2.1.2.1). Catalysed by glycine hydroxymethyltransferase: Shmt (132907044).
Step 2: 5,10-Methylenetetrahydrofolate <=> 5,10-Methenyltetrahydrofolate. 5,10-Methylenetetrahydrofolate + NADP+ <=> 5,10-Methenyltetrahydrofolate + NADPH (R01220, EC 1.5.1.5). Catalysed by methylenetetrahydrofolate dehydrogenase (NADP+) / methenyltetrahydrofolate cyclohydrolase / formyltetrahydrofolate synthetase: pug (132912646). Alternatively: 5,10-Methylenetetrahydrofolate + NAD+ <=> 5,10-Methenyltetrahydrofolate + NADH (R01218, EC 1.5.1.15). Catalysed by methylenetetrahydrofolate dehydrogenase(NAD+) / 5,10-methenyltetrahydrofolate cyclohydrolase: Nmdmc (132907207).
Step 3: 5,10-Methenyltetrahydrofolate <=> 10-Formyltetrahydrofolate. 5,10-Methenyltetrahydrofolate + H2O <=> 10-Formyltetrahydrofolate + H+ (R01655, EC 3.5.4.9). Catalysed by methylenetetrahydrofolate dehydrogenase (NADP+) / methenyltetrahydrofolate cyclohydrolase / formyltetrahydrofolate synthetase: pug; methylenetetrahydrofolate dehydrogenase(NAD+) / 5,10-methenyltetrahydrofolate cyclohydrolase: Nmdmc.
Step 4: 10-Formyltetrahydrofolate <=> Tetrahydrofolate. Tetrahydrofolate + Formate + ATP <=> ADP + Orthophosphate + 10-Formyltetrahydrofolate (R00943, EC 6.3.4.3). Catalysed by methylenetetrahydrofolate dehydrogenase (NADP+) / methenyltetrahydrofolate cyclohydrolase / formyltetrahydrofolate synthetase: pug.

## Reaction sequence 2
Step 1: L-Methionine => S-Adenosyl-L-methionine. Orthophosphate + Diphosphate + S-Adenosyl-L-methionine <=> ATP + L-Methionine + H2O (R00177, EC 2.5.1.6). Catalysed by S-adenosylmethionine synthetase: Sam-S (132908693).
Step 2: S-Adenosyl-L-methionine => S-Adenosyl-L-homocysteine. S-Adenosyl-L-methionine + DNA cytosine <=> S-Adenosyl-L-homocysteine + 5-Methylcytosine in DNA (R04858, EC 2.1.1.37). Catalysed by DNA (cytosine-5)-methyltransferase 1: Dnmt1a (132905657), 132909169.
Step 3: S-Adenosyl-L-homocysteine => L-Homocysteine. S-Adenosyl-L-homocysteine + H2O <=> Adenosine + L-Homocysteine (R00192, EC 3.13.2.1). Catalysed by adenosylhomocysteinase: Ahcy (132906989), 132910804.
Step 4: L-Serine + L-Homocysteine => L-Cystathionine. L-Serine + L-Homocysteine <=> L-Cystathionine + H2O (R01290, EC 4.2.1.22). Catalysed by cystathionine beta-synthase: Cbs (132913340).

## Further reactions
- Sarcosine => Glycine. Sarcosine + Tetrahydrofolate + Electron-transferring flavoprotein <=> Glycine + 5,10-Methylenetetrahydrofolate + Reduced electron-transferring flavoprotein (R00611, EC 1.5.8.3). Catalysed by sarcosine dehydrogenase: 132905386.
- L-Cystathionine => L-Cysteine. L-Cystathionine + H2O <=> L-Cysteine + Ammonia + 2-Oxobutanoate (R01001, EC 4.4.1.1). Catalysed by cystathionine gamma-lyase: Cth (132916868).
- Betaine aldehyde => Betaine. Betaine aldehyde + NAD+ + H2O <=> Betaine + NADH + 2 H+ (R02565, EC 1.2.1.8). Catalysed by aldehyde dehydrogenase family 7 member A1: Aldh7A1 (132906509).
- Betaine aldehyde => Betaine. Betaine aldehyde + NADP+ + H2O <=> Betaine + NADPH + 2 H+ (R02566, EC 1.2.1.8). Catalysed by aldehyde dehydrogenase family 7 member A1: Aldh7A1.
- Tetrahydrofolate <=> 5,10-Methylenetetrahydrofolate. [Protein]-S8-aminomethyldihydrolipoyllysine + Tetrahydrofolate <=> Dihydrolipoylprotein + 5,10-Methylenetetrahydrofolate + Ammonia (R04125, EC 2.1.2.10). Catalysed by glycine cleavage system T protein (aminomethyltransferase): 132913227.
- 5,10-Methylenetetrahydrofolate <=> Dihydrofolate. dUMP + 5,10-Methylenetetrahydrofolate <=> Dihydrofolate + dTMP (R02101, EC 2.1.1.45). Catalysed by thymidylate synthase: Ts (132914866).
- Dihydrofolate <=> Tetrahydrofolate. Tetrahydrofolate + NAD+ <=> Dihydrofolate + NADH + H+ (R00936, EC 1.5.1.3). Catalysed by dihydrofolate reductase: Dhfr (132911471).
- Dihydrofolate <=> Tetrahydrofolate. Tetrahydrofolate + NADP+ <=> Dihydrofolate + NADPH + H+ (R00939, EC 1.5.1.3). Catalysed by dihydrofolate reductase: Dhfr.
- 5,10-Methenyltetrahydrofolate => Folinic acid. Folinic acid <=> 5,10-Methenyltetrahydrofolate + H2O (R02300, EC 2.1.2.10). Catalysed by glycine cleavage system T protein (aminomethyltransferase): 132913227.
- Folinic acid => 5,10-Methenyltetrahydrofolate. ATP + Folinic acid + H+ <=> ADP + Orthophosphate + 5,10-Methenyltetrahydrofolate (R02301, EC 6.3.3.2). Catalysed by 5-formyltetrahydrofolate cyclo-ligase: Mthfs (132907368).
- 5,10-Methenyltetrahydrofolate => Tetrahydrofolate. 5'-Phosphoribosylglycinamide + 5,10-Methenyltetrahydrofolate + H2O <=> 5'-Phosphoribosyl-N-formylglycinamide + Tetrahydrofolate (R04326, EC 2.1.2.2). Catalysed by phosphoribosylamine--glycine ligase / phosphoribosylglycinamide formyltransferase / phosphoribosylformylglycinamidine cyclo-ligase: Gart (132905112).
- 10-Formyltetrahydrofolate => Tetrahydrofolate. 10-Formyltetrahydrofolate + NADP+ + H2O <=> Tetrahydrofolate + CO2 + NADPH + H+ (R00941, EC 1.5.1.6). Catalysed by formyltetrahydrofolate dehydrogenase: 132914645.
- 10-Formyltetrahydrofolate <=> Tetrahydrofolate. 10-Formyltetrahydrofolate + 5'-Phosphoribosylglycinamide <=> Tetrahydrofolate + 5'-Phosphoribosyl-N-formylglycinamide (R04325, EC 2.1.2.2). Catalysed by phosphoribosylamine--glycine ligase / phosphoribosylglycinamide formyltransferase / phosphoribosylformylglycinamidine cyclo-ligase: Gart.
- 10-Formyltetrahydrofolate <=> Tetrahydrofolate. 10-Formyltetrahydrofolate + 1-(5'-Phosphoribosyl)-5-amino-4-imidazolecarboxamide <=> Tetrahydrofolate + 1-(5'-Phosphoribosyl)-5-formamido-4-imidazolecarboxamide (R04560, EC 2.1.2.3). Catalysed by phosphoribosylaminoimidazolecarboxamide formyltransferase / IMP cyclohydrolase: 132906578.
- Glycine + S-Adenosyl-L-methionine => Sarcosine + S-Adenosyl-L-homocysteine. S-Adenosyl-L-methionine + Glycine <=> S-Adenosyl-L-homocysteine + Sarcosine (R00367, EC 2.1.1.20). Catalysed by glycine N-methyltransferase: Gnmt (132907498).
- L-Homocysteine => L-Methionine. S-Methyl-L-methionine + L-Homocysteine <=> 2 L-Methionine (R11063, EC 2.1.1.10). Catalysed by homocysteine S-methyltransferase: 132909710, 132909711.
- Folate => Tetrahydrofolate. Tetrahydrofolate + 2 NAD+ <=> Folate + 2 NADH + 2 H+ (R00937, EC 1.5.1.3). Catalysed by dihydrofolate reductase: Dhfr.
- Folate => Tetrahydrofolate. Tetrahydrofolate + 2 NADP+ <=> Folate + 2 NADPH + 2 H+ (R00940, EC 1.5.1.3). Catalysed by dihydrofolate reductase: Dhfr.
- Folate <=> Dihydrofolate. Dihydrofolate + NAD+ <=> Folate + NADH + H+ (R02235, EC 1.5.1.3). Catalysed by dihydrofolate reductase: Dhfr.
- Folate <=> Dihydrofolate. Dihydrofolate + NADP+ <=> Folate + NADPH + H+ (R02236, EC 1.5.1.3). Catalysed by dihydrofolate reductase: Dhfr.

## Other genes on the map
- 132914744: glycine dehydrogenase (decarboxylating), mitochondrial [K00281; EC 1.4.4.2]
- 132914118: dihydrolipoyl dehydrogenase, mitochondrial [K00382; EC 1.8.1.4]
- ppl (132916553): glycine cleavage system H protein, mitochondrial [K02437]

Name of this pathway: One carbon pool by folate - Bombus pascuorum (common carder bee)
KEGG pathway bpas00670
Class: Metabolism > Metabolism of cofactors and vitamins

## Modules complete in this genome
- Methionine degradation (M00035)
- C1-unit interconversion, eukaryotes (M00141)
- Cysteine biosynthesis, homocysteine + serine => cysteine (M00338)
- Glycine cleavage system (M00621)
